MapMan bin: Protein modification > phosphorylation > CAMK protein kinase superfamily > protein kinase (PEPRK)
Species: Petunia axillaris
Database: MapMan bin assignment (PLAZA 5.0)
Identifier: 18.4.5.6
Parent bin: Protein modification > phosphorylation > CAMK protein kinase superfamily

Genes assigned to this bin (2):
- Peaxi162Scf00299g00850
- Peaxi162Scf00648g00314
